O-Antigen nucleotide sugar biosynthesis - Lacinutrix neustonica
KEGG pathway lnu00541
Organism: Lacinutrix neustonica (Prokaryotes > Bacteria > Bacteroidota > Lacinutrix)
Genes are placed on KEGG's reference pathway by orthology. The organism may not use every step.
Class: Metabolism > Glycan biosynthesis and metabolism

The O-antigen is a repetitive glycan polymer with a repeat unit of two to six sugar residues, and comprises the outermost and immunogenic domain of the lipopolysaccharide (map00540). Most of the sugar residues are derived from nucleotide sugars and the genes for their biosynthesis seem to be well conserved among Gram-negative bacterial species. They include UDP-sugars synthesized from Glc-1P via UDP-Glc or from GlcNAc-1P via UDP-GlcNAc, GDP-sugars synthesized from Fru-6P via GDP-Man, and dTDP-sugars and CDP-sugars synthesized from Glc-1P via dTDP-Glc and CDP-Glc, respectively. CMP-sugars are also synthesized from UDP-GlcNAc. The O-antigen nucleotide sugar biosynthesis genes often form gene clusters with glycosyltransferase genes and other processing genes such as for translocation and polymerization.

dTDP-L-Rha biosynthesis, Glc-1P => dTDP-L-Rha (module M00793, complete in this genome)
1) D-Glucose 1-phosphate => dTDP-glucose. dTTP + D-Glucose 1-phosphate <=> Diphosphate + dTDP-glucose (R02328, EC 2.7.7.24). Catalysed by glucose-1-phosphate thymidylyltransferase: rfbA (N7U66_12870).
2) dTDP-glucose => dTDP-4-oxo-6-deoxy-D-glucose. dTDP-glucose <=> dTDP-4-oxo-6-deoxy-D-glucose + H2O (R06513, EC 4.2.1.46). Catalysed by dTDP-glucose 4,6-dehydratase: rfbB (N7U66_12865), N7U66_13055.
3) dTDP-4-oxo-6-deoxy-D-glucose <=> dTDP-4-dehydro-beta-L-rhamnose (R06514, EC 5.1.3.13). Catalysed by dTDP-4-dehydrorhamnose 3,5-epimerase: rfbC (N7U66_12875).
4) dTDP-4-dehydro-beta-L-rhamnose => dTDP-L-rhamnose. dTDP-L-rhamnose + NADP+ <=> dTDP-4-dehydro-beta-L-rhamnose + NADPH + H+ (R02777, EC 1.1.1.133). Catalysed by dTDP-4-dehydrorhamnose reductase: rfbD (N7U66_12880).

UDP-GalNAcA biosynthesis, UDP-GlcNAc => UDP-GalNAcA (module M01036, partly present)
1) UDP-N-acetyl-alpha-D-glucosamine => UDP-N-acetyl-2-amino-2-deoxy-D-glucuronate. Reaction R00421. No gene is listed for this step.
2) UDP-N-acetyl-2-amino-2-deoxy-D-glucuronate <=> UDP-N-acetyl-D-galactosaminuronic acid (R08706, EC 5.1.3.45). Catalysed by UDP-N-acetylglucosamine/UDP-N-acetyl-alpha-D-glucosaminouronate 4-epimerase: N7U66_19055.
3) From the substrate of step 1: UDP-N-acetyl-alpha-D-glucosamine <=> UDP-N-acetyl-D-galactosamine (R00418, EC 5.1.3.7). Catalysed by UDP-N-acetylglucosamine/UDP-N-acetyl-alpha-D-glucosaminouronate 4-epimerase: N7U66_19055.
4) UDP-N-acetyl-D-galactosamine => UDP-N-acetyl-D-galactosaminuronic acid. Reaction R06894. No gene is listed for this step.

Further reactions
- UDP-glucose => UDP-glucuronate. UDP-glucose + H2O + 2 NAD+ <=> UDP-glucuronate + 2 NADH + 2 H+ (R00286, EC 1.1.1.22). Catalysed by UDPglucose 6-dehydrogenase: N7U66_13050.
- UDP-2-acetamido-2-deoxy-alpha-D-ribo-hex-3-uluronate => UDP-2-acetamido-3-amino-2,3-dideoxy-alpha-D-glucuronate. UDP-2-acetamido-2-deoxy-alpha-D-ribo-hex-3-uluronate + L-Glutamate <=> UDP-2-acetamido-3-amino-2,3-dideoxy-alpha-D-glucuronate + 2-Oxoglutarate (R10141, EC 2.6.1.98). Catalysed by UDP-2-acetamido-2-deoxy-ribo-hexuluronate aminotransferase: N7U66_09835.
- GDP-4-dehydro-6-deoxy-D-mannose => GDP-L-fucose. GDP-L-fucose + NADP+ <=> GDP-4-dehydro-6-deoxy-D-mannose + NADPH + H+ (R05692, EC 1.1.1.271). Catalysed by GDP-L-fucose synthase: N7U66_19150.
- D-Mannose 1-phosphate <=> GDP-mannose. GTP + D-Mannose 1-phosphate <=> Diphosphate + GDP-mannose (R00885, EC 2.7.7.13). Catalysed by mannose-1-phosphate guanylyltransferase: N7U66_07890.

Other genes on the map
- N7U66_14930: mannose-6-phosphate isomerase [K01809; EC 5.3.1.8]
- glmM (N7U66_20995): phosphoglucosamine mutase [K01840; EC 5.4.2.8]

Compounds on the reference map, across all species
UDP-glucose; UDP-N-acetyl-alpha-D-glucosamine; UDP-alpha-D-galactose; D-Fructose 6-phosphate; GDP-mannose; D-Glucose 1-phosphate; CMP-N-acetylneuraminate; UDP-glucuronate; UDP-N-acetyl-D-galactosamine; N-Acetylneuraminate; D-Mannose 6-phosphate; GDP-L-fucose; CDP-glucose; UDP-D-galacturonate; D-Mannose 1-phosphate; N-Acetyl-D-mannosamine; dTDP-4-dehydro-beta-L-rhamnose; dTDP-glucose; UDP-N-acetyl-D-mannosamine; CDP-4-dehydro-6-deoxy-D-glucose; GDP-4-dehydro-6-deoxy-D-mannose; CDP-abequose; UDP-L-iduronate; GDP-6-deoxy-D-talose; GDP-6-deoxy-D-mannose; dTDP-6-deoxy-beta-L-talose; dTDP-L-rhamnose; CDP-3,6-dideoxy-D-glucose; CDP-3,6-dideoxy-D-mannose; UDP-alpha-D-galactofuranose; dTDP-4-amino-4,6-dideoxy-D-glucose; CDP-4-dehydro-3,6-dideoxy-D-glucose; dTDP-4-amino-4,6-dideoxy-D-galactose; N-Acetyl-alpha-D-glucosamine 1-phosphate; UDP-N-acetyl-2-amino-2-deoxy-D-glucuronate; UDP-2-acetamido-4-dehydro-2,6-dideoxyglucose; UDP-2-acetamido-4-amino-2,4,6-trideoxy-alpha-D-glucose; dTDP-4-acetamido-4,6-dideoxy-D-glucose; UDP-N-acetyl-D-mannosaminouronate; dTDP-D-fucose; dTDP-4-oxo-6-deoxy-D-glucose; dTDP-3-oxo-6-deoxy-D-glucose; dTDP-3-amino-3,6-dideoxy-D-glucose; UDP-N-acetyl-D-galactosaminuronic acid; CDP-4-dehydro-3,6-dideoxy-D-glucose epimer; CDP-ascarylose; UDP-2,3-diacetamido-2,3-dideoxy-alpha-D-glucuronate; UDP-2,3-diacetamido-2,3-dideoxy-alpha-D-mannuronate; UDP-2-acetamido-2,6-dideoxy-beta-L-arabino-hexos-4-ulose; dTDP-3-amino-3,6-dideoxy-alpha-D-galactopyranose; dTDP-3-dehydro-6-deoxy-alpha-D-galactopyranose; UDP-4-amino-4,6-dideoxy-N-acetyl-beta-L-altrosamine; UDP-2,4-bis(acetamido)-2,4,6-trideoxy-beta-L-altropyranose; 2,4-Bis(acetamido)-2,4,6-trideoxy-beta-L-altropyranose; Pseudaminic acid; CMP-pseudaminic acid; dTDP-3-acetamido-3,6-dideoxy-alpha-D-galactopyranose; UDP-2-acetamido-3-amino-2,3-dideoxy-alpha-D-glucuronate; UDP-2-acetamido-2-deoxy-alpha-D-ribo-hex-3-uluronate; dTDP-4-acetamido-4,6-dideoxy-alpha-D-galactose; GDP-4-dehydro-3,6-dideoxy-alpha-D-mannose; GDP-beta-L-colitose; GDP-4-amino-4,6-dideoxy-alpha-D-mannose; GDP-4-acetamido-4,6-dideoxy-alpha-D-mannose; dTDP-alpha-D-fucofuranose; UDP-2-acetamido-2,6-dideoxy-beta-L-talose; UDP-2-acetamido-2,6-dideoxy-beta-L-lyxo-4-hexulose; UDP-N-acetyl-beta-L-fucosamine; UDP-2-acetamido-2-deoxy-alpha-D-galacturonamide; UDP-2,3-dideoxy-2-acetamido-3-acetamidino-alpha-D-mannuronic acid; UDP-2-acetamido-4-(D-alanylamino)-2,4,6-trideoxy-alpha-D-glucopyranose; UDP-2-acetamido-4-(D-alanylamino)-2,4,6-trideoxy-alpha-D-mannopyranose; 2-Acetamido-4-(D-alanylamino)-2,4,6-trideoxy-D-mannopyranose; 5-N-Acetyl-7-N-(D-alanyl)-legionaminic acid; CMP-5-N-acetyl-7-N-(D-alanyl)-legionaminic acid; UDP-2,4-diacetamido-2,4,6-trideoxy-beta-L-idose; UDP-2,4-diacetamido-2,4,6-trideoxy-beta-L-gulose; 2,4-Diacetamido-2,4,6-trideoxy-beta-L-gulose; 5,7-Diacetamido-3,5,7,9-tetradeoxy-L-glycero-D-galacto-non-2-ulosonic acid; CMP-5,7-diacetamido-3,5,7,9-tetradeoxy-L-glycero-D-galacto-non-2-ulosonic acid; dTDP-3-acetamido-3,6-dideoxy-alpha-D-glucose; UDP-2-acetamido-2,6-dideoxy-beta-L-mannose; UDP-2-acetamido-2,6-dideoxy-beta-L-glucose; UDP-2-acetamido-2,6-dideoxy-alpha-D-galactose; UDP-2-acetamido-2,6-dideoxy-alpha-D-glucose; UDP-2,6-dideoxy-2-acetamidino-beta-L-galactose; UDP-4-amino-4,6-dideoxy-N-acetyl-beta-L-idosamine; GDP-N-formyl-alpha-D-perosamine; UDP-2-acetamido-4-amino-2,4,6-trideoxy-D-galactose; UDP-2-acetamido-2-deoxy-L-altruronic acid

Modules complete in this genome
- dTDP-L-Rha biosynthesis, Glc-1P => dTDP-L-Rha (M00793)

Related pathways
- Amino sugar and nucleotide sugar metabolism
